A KEGG organism pathway
Organism: Rothia aeria (Prokaryotes > Bacteria > Actinomycetota > Rothia)
Projected from a reference pathway through KEGG orthologs, so not all of it need apply to this organism.

## Reaction sequence 1
(1) Pyruvate + Thiamin diphosphate => 2-(alpha-Hydroxyethyl)thiamine diphosphate. Pyruvate + Thiamin diphosphate <=> 2-(alpha-Hydroxyethyl)thiamine diphosphate + CO2 (R00014, EC 1.2.4.1). Catalysed by pyruvate dehydrogenase E1 component: RA11412_2129.
(2) 2-(alpha-Hydroxyethyl)thiamine diphosphate + Enzyme N6-(lipoyl)lysine <=> [Dihydrolipoyllysine-residue acetyltransferase] S-acetyldihydrolipoyllysine + Thiamin diphosphate (R03270, EC 1.2.4.1). Catalysed by pyruvate dehydrogenase E1 component: RA11412_2129.
(3) [Dihydrolipoyllysine-residue acetyltransferase] S-acetyldihydrolipoyllysine => Acetyl-CoA + Enzyme N6-(dihydrolipoyl)lysine. Acetyl-CoA + Enzyme N6-(dihydrolipoyl)lysine <=> CoA + [Dihydrolipoyllysine-residue acetyltransferase] S-acetyldihydrolipoyllysine (R02569, EC 2.3.1.12). Catalysed by pyruvate dehydrogenase E2 component (dihydrolipoyllysine-residue acetyltransferase): RA11412_2236.
- Alternative to steps 1-3: Pyruvate => Acetyl-CoA. Pyruvate + CoA + NAD+ <=> Acetyl-CoA + CO2 + NADH + H+ (R00209, EC 1.2.1.104). Catalysed by pyruvate dehydrogenase E1 component: RA11412_2129; dihydrolipoyl dehydrogenase: RA11412_2234; pyruvate dehydrogenase E2 component (dihydrolipoyllysine-residue acetyltransferase): RA11412_2236.
(4) Enzyme N6-(dihydrolipoyl)lysine <=> Enzyme N6-(lipoyl)lysine. Enzyme N6-(dihydrolipoyl)lysine + NAD+ <=> Enzyme N6-(lipoyl)lysine + NADH + H+ (R07618, EC 1.8.1.4). Catalysed by dihydrolipoyl dehydrogenase: RA11412_2234.

## Reaction sequence 2
(1) Octanoyl-[acp] => [Lipoyl-carrier protein E2]-N6-octanoyl-L-lysine. Octanoyl-[acp] + Lipoyl-carrier protein E2 <=> [Lipoyl-carrier protein E2]-N6-octanoyl-L-lysine + Acyl-carrier protein (R12427, EC 2.3.1.181). Catalysed by lipoyl(octanoyl) transferase: RA11412_2240.
(2) [Lipoyl-carrier protein E2]-N6-octanoyl-L-lysine => Enzyme N6-(dihydrolipoyl)lysine. [Lipoyl-carrier protein E2]-N6-octanoyl-L-lysine + [Fe-S] cluster scaffold protein carrying a [4Fe-4S]2+ cluster + 2 S-Adenosyl-L-methionine + 2 Reduced [2Fe-2S] ferredoxin + 8 H+ <=> Enzyme N6-(dihydrolipoyl)lysine + [Fe-S] cluster scaffold protein + 2 Hydrogen sulfide + 4 Fe2+ + 2 L-Methionine + 2 5'-Deoxyadenosine + 2 Oxidized [2Fe-2S] ferredoxin (R12423, EC 2.8.1.8). Catalysed by lipoyl synthase: RA11412_2242.
(3) From the substrate of step 1: Octanoyl-[acp] => [Glycine cleavage system H]-N6-octanoyl-L-lysine. Octanoyl-[acp] + Glycine cleavage system H <=> [Glycine cleavage system H]-N6-octanoyl-L-lysine + Acyl-carrier protein (R12428, EC 2.3.1.181). Catalysed by lipoyl(octanoyl) transferase: RA11412_2240.
(4) [Glycine cleavage system H]-N6-octanoyl-L-lysine => Dihydrolipoylprotein. [Glycine cleavage system H]-N6-octanoyl-L-lysine + [Fe-S] cluster scaffold protein carrying a [4Fe-4S]2+ cluster + 2 S-Adenosyl-L-methionine + 2 Reduced [2Fe-2S] ferredoxin + 8 H+ <=> Dihydrolipoylprotein + [Fe-S] cluster scaffold protein + 2 Hydrogen sulfide + 4 Fe2+ + 2 L-Methionine + 2 5'-Deoxyadenosine + 2 Oxidized [2Fe-2S] ferredoxin (R12424, EC 2.8.1.8). Catalysed by lipoyl synthase: RA11412_2242.

## Reaction sequence 3
(1) Glycine + Lipoylprotein <=> [Protein]-S8-aminomethyldihydrolipoyllysine + CO2 (R03425, EC 1.4.4.2). Catalysed by glycine cleavage system P protein (glycine dehydrogenase): RA11412_2590.
(2) [Protein]-S8-aminomethyldihydrolipoyllysine + Tetrahydrofolate <=> Dihydrolipoylprotein + 5,10-Methylenetetrahydrofolate + Ammonia (R04125, EC 2.1.2.10). Catalysed by glycine cleavage system T protein (aminomethyltransferase): RA11412_2589.
(3) Dihydrolipoylprotein <=> Lipoylprotein. Dihydrolipoylprotein + NAD+ <=> Lipoylprotein + NADH + H+ (R03815, EC 1.8.1.4). Catalysed by dihydrolipoyl dehydrogenase: RA11412_2234.
(4) From the substrate of step 2: Glycine + Tetrahydrofolate => Ammonia + 5,10-Methylenetetrahydrofolate. Glycine + Tetrahydrofolate + NAD+ <=> 5,10-Methylenetetrahydrofolate + Ammonia + CO2 + NADH + H+ (R01221, EC 1.4.1.27). Catalysed by glycine cleavage system P protein (glycine dehydrogenase): RA11412_2590; dihydrolipoyl dehydrogenase: RA11412_2234; glycine cleavage system T protein (aminomethyltransferase): RA11412_2589; glycine cleavage system H protein: RA11412_1368.

## Further reactions
- Dihydrolipoylprotein => Enzyme N6-(dihydrolipoyl)lysine. Dihydrolipoylprotein + Lipoyl-carrier protein E2 <=> Glycine cleavage system H + Enzyme N6-(dihydrolipoyl)lysine (R12432, EC 2.3.1.204). Catalysed by lipoyl-[GcvH]:protein N-lipoyltransferase: RA11412_1958.
- Links Enzyme N6-(dihydrolipoyl)lysine + 2-Methylpropanoyl-CoA and [Dihydrolipoyllysine-residue (2-methylpropanoyl)transferase] S-(2-methylpropanoyl)dihydrolipoyllysine. 2-Methylpropanoyl-CoA + Enzyme N6-(dihydrolipoyl)lysine <=> CoA + [Dihydrolipoyllysine-residue (2-methylpropanoyl)transferase] S-(2-methylpropanoyl)dihydrolipoyllysine (R02662, EC 2.3.1.168). Catalysed by 2-oxoisovalerate dehydrogenase E2 component (dihydrolipoyl transacylase): RA11412_0191.
- Links Enzyme N6-(dihydrolipoyl)lysine + (S)-2-Methylbutanoyl-CoA and [Dihydrolipoyllysine-residue (2-methylpropanoyl)transferase] S-(2-methylbutanoyl)dihydrolipoyllysine. (S)-2-Methylbutanoyl-CoA + Enzyme N6-(dihydrolipoyl)lysine <=> CoA + [Dihydrolipoyllysine-residue (2-methylpropanoyl)transferase] S-(2-methylbutanoyl)dihydrolipoyllysine (R03174, EC 2.3.1.168). Catalysed by 2-oxoisovalerate dehydrogenase E2 component (dihydrolipoyl transacylase): RA11412_0191.
- Links Enzyme N6-(dihydrolipoyl)lysine + 3-Methylbutanoyl-CoA and [Dihydrolipoyllysine-residue (2-methylpropanoyl)transferase] S-(3-methylbutanoyl)dihydrolipoyllysine. 3-Methylbutanoyl-CoA + Enzyme N6-(dihydrolipoyl)lysine <=> CoA + [Dihydrolipoyllysine-residue (2-methylpropanoyl)transferase] S-(3-methylbutanoyl)dihydrolipoyllysine (R04097, EC 2.3.1.168). Catalysed by 2-oxoisovalerate dehydrogenase E2 component (dihydrolipoyl transacylase): RA11412_0191.
- 2-Oxoglutarate + Thiamin diphosphate => 3-Carboxy-1-hydroxypropyl-ThPP. 2-Oxoglutarate + Thiamin diphosphate <=> 3-Carboxy-1-hydroxypropyl-ThPP + CO2 (R00621, EC 1.2.4.2). Catalysed by 2-oxoglutarate dehydrogenase E1 component: RA11412_2260; multifunctional 2-oxoglutarate metabolism enzyme: RA11412_2259.
- 3-Carboxy-1-hydroxypropyl-ThPP + Enzyme N6-(lipoyl)lysine <=> [Dihydrolipoyllysine-residue succinyltransferase] S-succinyldihydrolipoyllysine + Thiamin diphosphate (R03316, EC 1.2.4.2). Catalysed by 2-oxoglutarate dehydrogenase E1 component: RA11412_2260; multifunctional 2-oxoglutarate metabolism enzyme: RA11412_2259.
- Links Thiamin diphosphate + 3-Methyl-2-oxobutanoic acid and 2-Methyl-1-hydroxypropyl-ThPP. 3-Methyl-2-oxobutanoic acid + Thiamin diphosphate <=> 2-Methyl-1-hydroxypropyl-ThPP + CO2 (R07599, EC 1.2.4.4). Catalysed by 2-oxoisovalerate dehydrogenase E1 component subunit alpha: RA11412_0194, RA11412_0195; 2-oxoisovalerate dehydrogenase E1 component subunit beta: RA11412_0193.
- Links 2-Methyl-1-hydroxypropyl-ThPP + Enzyme N6-(lipoyl)lysine and Thiamin diphosphate + [Dihydrolipoyllysine-residue (2-methylpropanoyl)transferase] S-(2-methylpropanoyl)dihydrolipoyllysine. 2-Methyl-1-hydroxypropyl-ThPP + Enzyme N6-(lipoyl)lysine <=> [Dihydrolipoyllysine-residue (2-methylpropanoyl)transferase] S-(2-methylpropanoyl)dihydrolipoyllysine + Thiamin diphosphate (R07600, EC 1.2.4.4). Catalysed by 2-oxoisovalerate dehydrogenase E1 component subunit alpha: RA11412_0194, RA11412_0195; 2-oxoisovalerate dehydrogenase E1 component subunit beta: RA11412_0193.
- Links Thiamin diphosphate + 4-Methyl-2-oxopentanoate and 3-Methyl-1-hydroxybutyl-ThPP. 4-Methyl-2-oxopentanoate + Thiamin diphosphate <=> 3-Methyl-1-hydroxybutyl-ThPP + CO2 (R07601, EC 1.2.4.4). Catalysed by 2-oxoisovalerate dehydrogenase E1 component subunit alpha: RA11412_0194, RA11412_0195; 2-oxoisovalerate dehydrogenase E1 component subunit beta: RA11412_0193.
- Links 3-Methyl-1-hydroxybutyl-ThPP + Enzyme N6-(lipoyl)lysine and Thiamin diphosphate + [Dihydrolipoyllysine-residue (2-methylpropanoyl)transferase] S-(3-methylbutanoyl)dihydrolipoyllysine. 3-Methyl-1-hydroxybutyl-ThPP + Enzyme N6-(lipoyl)lysine <=> [Dihydrolipoyllysine-residue (2-methylpropanoyl)transferase] S-(3-methylbutanoyl)dihydrolipoyllysine + Thiamin diphosphate (R07602, EC 1.2.4.4). Catalysed by 2-oxoisovalerate dehydrogenase E1 component subunit alpha: RA11412_0194, RA11412_0195; 2-oxoisovalerate dehydrogenase E1 component subunit beta: RA11412_0193.
- Links Thiamin diphosphate + (S)-3-Methyl-2-oxopentanoic acid and 2-Methyl-1-hydroxybutyl-ThPP. (S)-3-Methyl-2-oxopentanoic acid + Thiamin diphosphate <=> 2-Methyl-1-hydroxybutyl-ThPP + CO2 (R07603, EC 1.2.4.4). Catalysed by 2-oxoisovalerate dehydrogenase E1 component subunit alpha: RA11412_0194, RA11412_0195; 2-oxoisovalerate dehydrogenase E1 component subunit beta: RA11412_0193.
- Links 2-Methyl-1-hydroxybutyl-ThPP + Enzyme N6-(lipoyl)lysine and Thiamin diphosphate + [Dihydrolipoyllysine-residue (2-methylpropanoyl)transferase] S-(2-methylbutanoyl)dihydrolipoyllysine. 2-Methyl-1-hydroxybutyl-ThPP + Enzyme N6-(lipoyl)lysine <=> [Dihydrolipoyllysine-residue (2-methylpropanoyl)transferase] S-(2-methylbutanoyl)dihydrolipoyllysine + Thiamin diphosphate (R07604, EC 1.2.4.4). Catalysed by 2-oxoisovalerate dehydrogenase E1 component subunit alpha: RA11412_0194, RA11412_0195; 2-oxoisovalerate dehydrogenase E1 component subunit beta: RA11412_0193.
- [Dihydrolipoyllysine-residue succinyltransferase] S-succinyldihydrolipoyllysine => Succinyl-CoA + Enzyme N6-(dihydrolipoyl)lysine. Succinyl-CoA + Enzyme N6-(dihydrolipoyl)lysine <=> CoA + [Dihydrolipoyllysine-residue succinyltransferase] S-succinyldihydrolipoyllysine (R02570, EC 2.3.1.61). Catalysed by multifunctional 2-oxoglutarate metabolism enzyme: RA11412_2259.

The pathway described above: Lipoic acid metabolism - Rothia aeria
KEGG pathway raj00785
Class: Metabolism > Metabolism of cofactors and vitamins

## Modules complete in this genome
- Glycine cleavage system (M00621)
- Pyruvate oxidation, pyruvate => acetyl-CoA (M00307)
- Lipoic acid biosynthesis, plants and bacteria, octanoyl-ACP => dihydrolipoyl-E2/H (M00881)
